Butanoate metabolism in Roseovarius lutimaris DSM 28463
Subsystem of EMBL GEMs Roseovarius lutimaris DSM 28463, a genome-scale metabolic model of Roseovarius lutimaris DSM 28463. It holds 3 reactions and 3 genes.
The model file names no subsystems; reactions are grouped by the subsystem or pathway that their identifiers have in BiGG, VMH, KEGG or MetaCyc, so a group may be only a fragment of its pathway.

1. R R  butanediol dehydrogenase (BTDD_RR), EC 1.1.1.4
   NAD+ + R R 2 3 Butanediol <-> H+ + NADH + R Acetoin  (cytosol)
   Genes: WP_092836988.1

2. Acetoin dehydrogenase (ACTDa)
   NADP+ + R Acetoin -> H+ + NADPH + Diacetyl  (cytosol)
   Genes: WP_092836183.1

3. HCO3 equilibration reaction (HCO3E), EC 4.2.1.1
   CO2 + H2O <-> H+ + Bicarbonate  (cytosol)
   Genes: WP_092840101.1 (can also be spontaneous)

Genes: WP_092836183.1, WP_092836988.1, WP_092840101.1